One subsystem of EMBL GEMs Nitrosospira multiformis ATCC 25196, a genome-scale metabolic model of Nitrosospira multiformis ATCC 25196: 3 reactions.
The model file names no subsystems; reactions are grouped by the subsystem or pathway that their identifiers have in BiGG, VMH, KEGG or MetaCyc, so a group may be only a fragment of its pathway.

1. 4 carboxy 2 hydroxymuconate 6 semialdehyde dehydrogenase, EC 1.2.1.60
   H2O + NAD+ + 2-Hydroxy-5-carboxymethylmuconate-Semialdehyde → 2 H+ + NADH + 5-Carboxymethyl-2-hydroxymuconate  (cytosol)

2. 5 carboxymethyl 2 hydroxymuconate delta isomerase, EC 5.3.3.10
   5-Carboxymethyl-2-hydroxymuconate → 5-Carboxy-2-oxohept-3-enedioate  (cytosol)

3. 5 carboxy 2 oxohept 3 enedioate decarboxylation
   H+ + 5-Carboxy-2-oxohept-3-enedioate → CO2 + 2-Hydroxyhepta-2-4-dienedioate  (cytosol)

Subsystem: Tyrosine metabolism